Organism: Afipia massiliensis. Proteins placed by automatic annotation (unreviewed entries).

Member: glucosamine-1-phosphate N-acetyltransferase (EC 2.3.1.157); UDP-N-acetylglucosamine diphosphorylase (EC 2.7.7.23). Genes: glmU (YH63_018960, A0A4U6BWV9)
  alpha-D-glucosamine 1-phosphate + acetyl-CoA = N-acetyl-alpha-D-glucosamine 1-phosphate + CoA + H(+) [RHEA:13725]
  N-acetyl-alpha-D-glucosamine 1-phosphate + UTP + H(+) = UDP-N-acetyl-alpha-D-glucosamine + diphosphate [RHEA:13509]
Member: UDP-3-O-(3-hydroxymyristoyl)glucosamine N-acyltransferase (EC 2.3.1.191). Genes: lpxD (YH63_019450, A0A4V6BFU7)
  a UDP-3-O-[(3R)-3-hydroxyacyl]-alpha-D-glucosamine + a (3R)-hydroxyacyl-[ACP] = a UDP-2-N,3-O-bis[(3R)-3-hydroxyacyl]-alpha-D-glucosamine + holo-[ACP] + H(+) [RHEA:53836]
Member: lipid-A-disaccharide synthase (EC 2.4.1.182). Genes: lpxB (YH63_019430, A0A4U6BS23)
  a lipid X + a UDP-2-N,3-O-bis[(3R)-3-hydroxyacyl]-alpha-D-glucosamine = a lipid A disaccharide + UDP + H(+) [RHEA:67828]

Pathway: LPS lipid A biosynthesis (bacterial outer membrane biogenesis) in Afipia massiliensis.
